Chlorophyll a biosynthesis I

Organism: Oryza sativa aus subgroup
Source: Plant Reactome R-OKA-1119412

Inferred computationally, by protein orthology, from the curated rice pathway; names of forms and residue numbers follow that pathway's proteins.

Parent pathway: Cofactor biosyntheses

Steps:

Step 1. chlorophyllide a+phytyl-PP->chlorophyll a+diphosphate
Equation: chlorophyllide a + phytyl-PP -> chlorophyll a + PPi
Location: plastid stroma
Catalyst: Homologues of chlorophyll synthetase (LOC_OS05G28200.1), chlorophyll synthetase activity (EC 2.5.1.62)
Where:
  phytyl-PP = (E)-3,7,11,15-tetramethylhexadec-2-en-1-yl diphosphate
  Homologues of chlorophyll synthetase (LOC_OS05G28200.1) = any of Os05t0349700-01, Os05t0349700-02

Genes (2): Os05t0349700-01, Os05t0349700-02